# Oxidative phosphorylation - Streptomyces cyaneofuscatus
KEGG pathway scye00190
Organism: Streptomyces cyaneofuscatus (Prokaryotes > Bacteria > Actinomycetota > Streptomyces)
Genes are placed on KEGG's reference pathway by orthology. The organism may not use every step.
Class: Metabolism > Energy metabolism

Reactions
* Succinate + Quinone => Fumarate + Hydroquinone. Quinone + Succinate <=> Hydroquinone + Fumarate (R02164, EC 1.3.5.1). Catalysed by succinate dehydrogenase flavoprotein subunit: R2B67_02320, sdhA (R2B67_12675); succinate dehydrogenase iron-sulfur subunit: R2B67_02315, R2B67_12680; succinate dehydrogenase cytochrome b subunit: R2B67_02325, sdhC (R2B67_12665); succinate dehydrogenase membrane anchor subunit: R2B67_12670.
* Ubiquinone + NADH + H+ => Ubiquinol + NAD+. Ubiquinone + NADH + H+ + 4 H+ <=> Ubiquinol + NAD+ + 4 H+ (R11945, EC 7.1.1.2). Catalysed by NADH-quinone oxidoreductase subunit A: R2B67_13710, R2B67_14005; NADH-quinone oxidoreductase subunit B: R2B67_13705, R2B67_14000; NADH-quinone oxidoreductase subunit C: R2B67_13995; NADH-quinone oxidoreductase subunit D: R2B67_13990, R2B67_20280; NADH-quinone oxidoreductase subunit E: nuoE (R2B67_13985); NADH-quinone oxidoreductase subunit F: nuoF (R2B67_13980); NADH-quinone oxidoreductase subunit G: R2B67_13975; NADH-quinone oxidoreductase subunit H: R2B67_13695, nuoH (R2B67_13970); NADH-quinone oxidoreductase subunit I: R2B67_13690, nuoI (R2B67_13965); NADH-quinone oxidoreductase subunit J: R2B67_13685, R2B67_13960; NADH-quinone oxidoreductase subunit K: nuoK (R2B67_13680), nuoK (R2B67_13955); NADH-quinone oxidoreductase subunit L: R2B67_13675, nuoL (R2B67_13950); NADH-quinone oxidoreductase subunit M: R2B67_13670, R2B67_13945; NADH-quinone oxidoreductase subunit N: R2B67_13665, nuoN (R2B67_13940).

Other genes on the map
* R2B67_16600: NAD(P)/FAD-dependent oxidoreductase [K03885; EC 1.6.5.9]
* R2B67_17380: FAD-dependent oxidoreductase [K03885; EC 1.6.5.9]
* R2B67_22235: NAD(P)/FAD-dependent oxidoreductase [K03885; EC 1.6.5.9]
* R2B67_32470: NAD(P)/FAD-dependent oxidoreductase [K03885; EC 1.6.5.9]
* R2B67_27800: Rieske 2Fe-2S domain-containing protein [K03890; EC 7.1.1.8]
* R2B67_27805: cytochrome bc complex cytochrome b subunit [K03891; EC 7.1.1.8]
* R2B67_27795: c-type cytochrome [K03889; EC 7.1.1.8]
* R2B67_28920: heme o synthase [K02257; EC 2.5.1.141]
* R2B67_27775: cytochrome c oxidase subunit 4 [K27109; EC 7.1.1.9]
* R2B67_27790: heme-copper oxidase subunit III [K02276; EC 7.1.1.9]
* ctaD (R2B67_00810): cytochrome c oxidase subunit I [K02274; EC 7.1.1.9]
* ctaD (R2B67_27770): cytochrome c oxidase subunit I [K02274; EC 7.1.1.9]
* coxB (R2B67_27765): cytochrome c oxidase subunit II [K02275; EC 7.1.1.9]
* R2B67_28930: COX15/CtaA family protein [K02259; EC 1.17.99.9]
* R2B67_07545: cytochrome ubiquinol oxidase subunit I [K00425; EC 7.1.1.7]
* R2B67_17635: cytochrome ubiquinol oxidase subunit I [K00425; EC 7.1.1.7]
* R2B67_07550: cytochrome d ubiquinol oxidase subunit II [K00426; EC 7.1.1.7]
* cydB (R2B67_17630): cytochrome d ubiquinol oxidase subunit II [K00426; EC 7.1.1.7]
* atpA (R2B67_09755): F0F1 ATP synthase subunit alpha [K02111; EC 7.1.2.2, 7.2.2.1]
* atpD (R2B67_09745): F0F1 ATP synthase subunit beta [K02112; EC 7.1.2.2, 7.2.2.1]
* R2B67_09750: F0F1 ATP synthase subunit gamma [K02115]
* R2B67_09760: F0F1 ATP synthase subunit delta [K02113]
* R2B67_09740: F0F1 ATP synthase subunit epsilon [K02114]
* atpB (R2B67_09775): F0F1 ATP synthase subunit A [K02108]
* R2B67_09765: F0F1 ATP synthase subunit B [K02109]
* atpE (R2B67_09770): ATP synthase F0 subunit C [K02110]
* R2B67_20185: inorganic diphosphatase [K01507; EC 3.6.1.1]
* R2B67_16415: RNA degradosome polyphosphate kinase [K00937; EC 2.7.4.1]
* ppk2 (R2B67_03625): polyphosphate kinase 2 [K22468; EC 2.7.4.34]

Modules complete in this genome
* NADH:quinone oxidoreductase, prokaryotes (M00144)
* Succinate dehydrogenase, prokaryotes (M00149)
* Cytochrome bc1 complex respiratory unit (M00151)
* Cytochrome c oxidase, prokaryotes (M00155)
* F-type ATPase, prokaryotes and chloroplasts (M00157)
